Glycolysis in Suicoccus acidiformans

Class: Carbohydrate degradation. Proteins placed by automatic annotation (unreviewed entries).

Sub-pathway: D-glyceraldehyde 3-phosphate and glycerone phosphate from D-glucose
Step 2 of 4: glucose-6-phosphate isomerase (EC 5.3.1.9). Genes: pgi (CL176_03980, A0A347WJK1)
  alpha-D-glucose 6-phosphate = beta-D-fructose 6-phosphate [RHEA:11816]
Step 3 of 4: 6-phosphofructokinase (EC 2.7.1.11). Genes: CL176_01835 (A0A347WIF3), pfkA (CL176_07525, A0A347WLA3)
  beta-D-fructose 6-phosphate + ATP = beta-D-fructose 1,6-bisphosphate + ADP + H(+) [RHEA:16109]

Sub-pathway: D-glyceraldehyde 3-phosphate from glycerone phosphate
Step 1 of 1: triose-phosphate isomerase (EC 5.3.1.1). Genes: tpiA (CL176_03480, A0A347WJB0)
  D-glyceraldehyde 3-phosphate = dihydroxyacetone phosphate [RHEA:18585]

Sub-pathway: pyruvate from D-glyceraldehyde 3-phosphate
Step 2 of 5: phosphoglycerate kinase (EC 2.7.2.3). Genes: pgk (CL176_03475, A0A347WJA9)
  (2R)-3-phosphoglycerate + ATP = (2R)-3-phospho-glyceroyl phosphate + ADP [RHEA:14801]
Step 3 of 5: phosphoglycerate mutase (2,3-diphosphoglycerate-dependent) (EC 5.4.2.11); phosphoglycerate mutase (2,3-diphosphoglycerate-independent) (EC 5.4.2.12). Genes: gpmI (CL176_03485, A0A347WJB1), gpmA (CL176_10975, A0A347WN16)
  (2R)-2-phosphoglycerate = (2R)-3-phosphoglycerate [RHEA:15901]
Step 4 of 5: phosphopyruvate hydratase (EC 4.2.1.11). Genes: eno (CL176_03490, A0A347WJB2)
  (2R)-2-phosphoglycerate = phosphoenolpyruvate + H2O [RHEA:10164]
Step 5 of 5: pyruvate kinase (EC 2.7.1.40). Genes: pyk (CL176_07520, A0A347WLA2)
  pyruvate + ATP = phosphoenolpyruvate + ADP + H(+) [RHEA:18157]

Not placed at a step:
Other members. Genes: CL176_08565 (A0A347WLU2), CL176_08665 (A0A347WNV2)
